# Aminoacyl-tRNA biosynthesis - Sclerotinia sclerotiorum
KEGG pathway ssl00970
Organism: Sclerotinia sclerotiorum (Eukaryotes > Fungi > Ascomycetes > Leotiomycetes)
Derived from the reference map by orthology, which does not show that the pathway is active here.
Class: Genetic Information Processing > Translation

[Reactions]
* L-Tyrosine => L-Tyrosyl-tRNA(Tyr). ATP + L-Tyrosine + tRNA(Tyr) <=> AMP + Diphosphate + L-Tyrosyl-tRNA(Tyr) (R02918, EC 6.1.1.1). Catalysed by tyrosyl-tRNA synthetase: SS1G_01294, SS1G_02608, SS1G_07965.
* L-Alanine => L-Alanyl-tRNA. ATP + L-Alanine + tRNA(Ala) <=> AMP + Diphosphate + L-Alanyl-tRNA (R03038, EC 6.1.1.7). Catalysed by alanyl-tRNA synthetase: SS1G_06001.
* L-Arginine => L-Arginyl-tRNA(Arg). ATP + L-Arginine + tRNA(Arg) <=> AMP + Diphosphate + L-Arginyl-tRNA(Arg) (R03646, EC 6.1.1.19). Catalysed by arginyl-tRNA synthetase: SS1G_06407.
* L-Asparagine => L-Asparaginyl-tRNA(Asn). ATP + L-Asparagine + tRNA(Asn) <=> AMP + Diphosphate + L-Asparaginyl-tRNA(Asn) (R03648, EC 6.1.1.22). Catalysed by asparaginyl-tRNA synthetase: SS1G_11155, SS1G_13714.
* L-Asparaginyl-tRNA(Asn) => L-Aspartyl-tRNA(Asn). L-Asparaginyl-tRNA(Asn) + L-Glutamate + Orthophosphate + ADP <=> L-Aspartyl-tRNA(Asn) + L-Glutamine + ATP + H2O (R04212, EC 6.3.5.6). Catalysed by aspartyl-tRNA(Asn)/glutamyl-tRNA(Gln) amidotransferase subunit A: SS1G_11333; aspartyl-tRNA(Asn)/glutamyl-tRNA(Gln) amidotransferase subunit B: SS1G_11956.
* L-Cysteine => L-Cysteinyl-tRNA(Cys). ATP + L-Cysteine + tRNA(Cys) <=> AMP + Diphosphate + L-Cysteinyl-tRNA(Cys) (R03650, EC 6.1.1.16). Catalysed by cysteinyl-tRNA synthetase: SS1G_01683, SS1G_05768.
* L-Glutamine => Glutaminyl-tRNA. ATP + L-Glutamine + tRNA(Gln) <=> AMP + Diphosphate + Glutaminyl-tRNA (R03652, EC 6.1.1.18). Catalysed by glutaminyl-tRNA synthetase: SS1G_13818.
* Glutaminyl-tRNA => L-Glutamyl-tRNA(Gln). Glutaminyl-tRNA + L-Glutamate + Orthophosphate + ADP <=> L-Glutamyl-tRNA(Gln) + L-Glutamine + ATP + H2O (R03905, EC 6.3.5.7). Catalysed by aspartyl-tRNA(Asn)/glutamyl-tRNA(Gln) amidotransferase subunit A: SS1G_11333; aspartyl-tRNA(Asn)/glutamyl-tRNA(Gln) amidotransferase subunit B: SS1G_11956.
* Glycine => Glycyl-tRNA(Gly). ATP + Glycine + tRNA(Gly) <=> AMP + Diphosphate + Glycyl-tRNA(Gly) (R03654, EC 6.1.1.14). Catalysed by glycyl-tRNA synthetase: SS1G_00638.
* L-Histidine => L-Histidyl-tRNA(His). ATP + L-Histidine + tRNA(His) <=> AMP + Diphosphate + L-Histidyl-tRNA(His) (R03655, EC 6.1.1.21). Catalysed by histidyl-tRNA synthetase: SS1G_09999.
* L-Isoleucine => L-Isoleucyl-tRNA(Ile). ATP + L-Isoleucine + tRNA(Ile) <=> AMP + Diphosphate + L-Isoleucyl-tRNA(Ile) (R03656, EC 6.1.1.5). Catalysed by isoleucyl-tRNA synthetase: SS1G_12971, SS1G_13532.
* L-Leucine => L-Leucyl-tRNA. ATP + L-Leucine + tRNA(Leu) <=> AMP + Diphosphate + L-Leucyl-tRNA (R03657, EC 6.1.1.4). Catalysed by leucyl-tRNA synthetase: SS1G_00696, SS1G_10729.
* L-Lysine => L-Lysyl-tRNA. ATP + L-Lysine + tRNA(Lys) <=> AMP + Diphosphate + L-Lysyl-tRNA (R03658, EC 6.1.1.6). Catalysed by lysyl-tRNA synthetase, class II: SS1G_02152, SS1G_06311.
* L-Methionine => L-Methionyl-tRNA. ATP + L-Methionine + tRNA(Met) <=> AMP + Diphosphate + L-Methionyl-tRNA (R03659, EC 6.1.1.10). Catalysed by methionyl-tRNA synthetase: SS1G_10624, SS1G_12187.
* L-Methionyl-tRNA + 10-Formyltetrahydrofolate <=> Tetrahydrofolate + N-Formylmethionyl-tRNA (R03940, EC 2.1.2.9). Catalysed by methionyl-tRNA formyltransferase: SS1G_03801.
* L-Phenylalanine => L-Phenylalanyl-tRNA(Phe). ATP + L-Phenylalanine + tRNA(Phe) <=> AMP + Diphosphate + L-Phenylalanyl-tRNA(Phe) (R03660, EC 6.1.1.20). Catalysed by phenylalanyl-tRNA synthetase alpha chain: SS1G_04440, SS1G_05354; phenylalanyl-tRNA synthetase beta chain: SS1G_07120.
* L-Proline => L-Prolyl-tRNA(Pro). ATP + L-Proline + tRNA(Pro) <=> AMP + Diphosphate + L-Prolyl-tRNA(Pro) (R03661, EC 6.1.1.15). Catalysed by prolyl-tRNA synthetase: SS1G_08648, SS1G_14384.
* L-Serine => L-Seryl-tRNA(Ser). ATP + L-Serine + tRNA(Ser) <=> AMP + Diphosphate + L-Seryl-tRNA(Ser) (R03662, EC 6.1.1.11). Catalysed by seryl-tRNA synthetase: SS1G_00188, SS1G_11248.
* L-Threonine => L-Threonyl-tRNA(Thr). ATP + L-Threonine + tRNA(Thr) <=> AMP + Diphosphate + L-Threonyl-tRNA(Thr) (R03663, EC 6.1.1.3). Catalysed by threonyl-tRNA synthetase: SS1G_05805, SS1G_10975.
* L-Tryptophan => L-Tryptophanyl-tRNA(Trp). ATP + L-Tryptophan + tRNA(Trp) <=> AMP + Diphosphate + L-Tryptophanyl-tRNA(Trp) (R03664, EC 6.1.1.2). Catalysed by tryptophanyl-tRNA synthetase: SS1G_00187, SS1G_05447, SS1G_13632.
* L-Valine => L-Valyl-tRNA(Val). ATP + L-Valine + tRNA(Val) <=> AMP + Diphosphate + L-Valyl-tRNA(Val) (R03665, EC 6.1.1.9). Catalysed by valyl-tRNA synthetase: SS1G_04227.
* L-Aspartate => L-Aspartyl-tRNA(Asp). tRNA(Asp) + L-Aspartate + ATP <=> L-Aspartyl-tRNA(Asp) + Diphosphate + AMP (R05577, EC 6.1.1.12). Catalysed by aspartyl-tRNA synthetase: SS1G_04715; aspartyl-tRNA synthetase: SS1G_09439; ergosteryl-3beta-O-L-aspartate synthase: SS1G_11475.
* L-Glutamate => L-Glutamyl-tRNA(Glu). tRNA(Glu) + L-Glutamate + ATP <=> L-Glutamyl-tRNA(Glu) + Diphosphate + AMP (R05578, EC 6.1.1.17). Catalysed by glutamyl-tRNA synthetase: SS1G_03349, SS1G_03799.
* L-Serine => L-Seryl-tRNA(Sec). ATP + L-Serine + tRNA(Sec) <=> AMP + Diphosphate + L-Seryl-tRNA(Sec) (R08218, EC 6.1.1.11). Catalysed by seryl-tRNA synthetase: SS1G_00188, SS1G_11248.

[Other genes on the map]
* SS1G_20121: tRNA-Ala [K14218]
* SS1G_20107: tRNA-Arg [K14219]
* SS1G_20127: tRNA-Arg [K14219]
* SS1G_20104: tRNA-Asn [K14220]
* SS1G_20117: tRNA-Glu [K14224]
* SS1G_20125: tRNA-His [K14226]
* SS1G_20113: tRNA-Ile [K14227]
* SS1G_20129: tRNA-Lys [K14229]
* SS1G_20119: tRNA-Met [K14230]
* SS1G_20122: tRNA-Phe [K14231]
* SS1G_20111: tRNA-Ser [K14233]
* SS1G_20132: tRNA-Ser [K14233]
* SS1G_20116: tRNA-Thr [K14234]
* SS1G_20106: tRNA-Val [K14237]
* SS1G_20101: tRNA-Sec [K14238]
* SS1G_20112: tRNA-Sec [K14238]
* SS1G_20133: tRNA-Sec [K14238]
